Organism: Agrobacterium oryzihabitans. Proteins placed by automatic annotation (unreviewed entries).

Sub-pathway: UDP from UMP (UMPK route)
Step 1 of 1: UMP kinase (EC 2.7.4.22). Genes: pyrH (G3A56_04035, A0A7L5BKJ4)
  UMP + ATP = UDP + ADP [RHEA:24400]

Sub-pathway: CTP from UDP
Step 2 of 2: CTP synthase (glutamine hydrolyzing) (EC 6.3.4.2). Genes: pyrG (G3A56_03045, A0A7L5BDX7)
  UTP + L-glutamine + ATP + H2O = CTP + L-glutamate + ADP + phosphate + 2 H(+) [RHEA:26426]
  UTP + NH4(+) + ATP = CTP + ADP + phosphate + 2 H(+) [RHEA:16597]
  L-glutamine + H2O = L-glutamate + NH4(+) [RHEA:15889]

Pathway: CTP biosynthesis via de novo pathway (pyrimidine metabolism) in Agrobacterium oryzihabitans.
